Organism: Halocella SP3-1, genome GCF_003953885.1 (Clostridia); 4 of 11 orthologous groups of one pathway present.

- Gdh, Glucose 1-dehydrogenase (COG1063; EC 1.1.1.47): D7D81_RS01500 (WP_125986645.1, 346 aa), D7D81_RS01795 (WP_125986754.1, 342 aa), D7D81_RS02935 (WP_205739322.1, 348 aa), D7D81_RS03670 (WP_125987415.1, 341 aa), D7D81_RS03720 (WP_125987433.1, 338 aa), D7D81_RS03780 (WP_164522101.1, 342 aa), D7D81_RS06995 (WP_125988598.1, 344 aa), D7D81_RS07205 (WP_125988673.1, 420 aa), D7D81_RS07490 (WP_286170388.1, 333 aa), D7D81_RS07500 (WP_125988778.1, 346 aa), D7D81_RS08575 (WP_125989127.1, 352 aa), D7D81_RS08810 (WP_125989212.1, 358 aa), D7D81_RS10355 (WP_125989737.1, 349 aa)
- GntF, Gluconate kinase (COG1070; EC 2.7.1.12): D7D81_RS01505 (WP_125986647.1, 510 aa), D7D81_RS03290 (WP_125987275.1, 497 aa), D7D81_RS03835 (WP_125987468.1, 476 aa), D7D81_RS04045 (WP_125987539.1, 500 aa), D7D81_RS06545 (WP_164522135.1, 472 aa), D7D81_RS06885 (WP_125988560.1, 496 aa), D7D81_RS08780 (WP_125989202.1, 535 aa), D7D81_RS10315 (WP_125989721.1, 508 aa)
- Gad, Gluconate dehydratase (COG4948; EC 4.2.1.39): D7D81_RS03685 (WP_125987419.1, 414 aa), D7D81_RS04570 (WP_205739335.1, 443 aa), D7D81_RS04585 (WP_125987729.1, 447 aa), D7D81_RS06360 (WP_125988373.1, 372 aa), D7D81_RS06365 (WP_205739355.1, 360 aa), D7D81_RS07985 (WP_164522161.1, 397 aa), D7D81_RS08170 (WP_125988984.1, 396 aa), D7D81_RS08280 (WP_125989026.1, 106 aa), D7D81_RS19800 (WP_205739379.1, 58 aa)
- GarK, Glycerate 2-kinase (COG1929; EC 2.7.1.165): D7D81_RS19365 (WP_125991800.1, 377 aa)
Not found in this genome: Gld (COG2303), Gnl (COG3386), GntK (COG3265), CutA (COG1529), CutB (COG1319), CutC (COG2080), GckA (COG2379)

Pathway or system: Non-phosphorylated Entner-Doudoroff pathway.
